Protoheme biosynthesis in Phytohabitans flavus

Class: Porphyrin-containing compound metabolism. Proteins placed by automatic annotation (unreviewed entries).

Member: coproporphyrin ferrochelatase (EC 4.99.1.9). Genes: hemH (Pflav_049030, A0A6F8XXF6)
  Fe-coproporphyrin III + 2 H(+) = coproporphyrin III + Fe(2+) [RHEA:49572]
